Organism: Cajanus cajan

Inferred computationally, by protein orthology, from the curated rice pathway; names of forms and residue numbers follow that pathway's proteins.

Steps:

Reaction 1: (-)-(4S)-limonene synthase
Equation: GPP -> (-)-limonene + PPi
Location: plastid stroma
Catalysed by: C.cajan_01586, (4S)-limonene synthase activity (EC 4.2.3.16)
Where:
  GPP = geranyl diphosphate
  (-)-limonene = (4S)-limonene

Participating genes (1): C.cajan_01586

Name of the pathway: Oleoresin monoterpene volatiles biosynthesis
Plant Reactome R-CCA-1119593; GO: monoterpene biosynthetic process (GO:0043693)

Parent pathway: Secondary metabolism